Organism: Hydrocarboniphaga effusa AP103. Proteins placed by automatic annotation (unreviewed entries).

Sub-pathway: agmatine from L-arginine
Step 1 of 1: arginine decarboxylase (EC 4.1.1.19). Genes: speA (WQQ_18990, I7ZJ23)
  L-arginine + H(+) = agmatine + CO2 [RHEA:17641]

Pathway: agmatine biosynthesis (amine and polyamine biosynthesis) in Hydrocarboniphaga effusa AP103.
